Vitamin digestion and absorption - Pongo pygmaeus (Bornean orangutan)
KEGG pathway ppyg04977
Organism: Pongo pygmaeus (Bornean orangutan) (Eukaryotes > Animals > Mammals > Primates)
Genes are placed on KEGG's reference pathway by orthology. The organism may not use every step.
Class: Organismal Systems > Digestive system

Interactions and regulation (reference wiring, genes placed by orthology)
* Key: -> activation, -| inhibition, => induced expression, =| repressed expression, --- binding, -+- dissociation, ..> indirect effect, -/- lost interaction, ... state change.
* CUBN --- AMN
* Cyanocobalamin/Methylcobalamin/Cobamide coenzyme --- the complex of CBLIF + CUBN
* CBLIF --- Cyanocobalamin/Methylcobalamin/Cobamide coenzyme
* CBLIF -+- Cyanocobalamin/Methylcobalamin/Cobamide coenzyme
* Cyanocobalamin/Methylcobalamin/Cobamide coenzyme --- MMACHC
* TCN2 --- Cyanocobalamin/Methylcobalamin/Cobamide coenzyme
* Retinol --- RBP2

Genes
* LRAT (129035151): (RefSeq) lecithin retinol acyltransferase [K00678; EC 2.3.1.135]
* BTD (129033967): (RefSeq) biotinidase isoform X2 [K01435; EC 3.5.1.12]
* ABCC1 (129016220): (RefSeq) multidrug resistance-associated protein 1 isoform X3 [K05665; EC 7.6.2.3]
* ABCD4 (129012277): (RefSeq) lysosomal cobalamin transporter ABCD4 isoform X2 [K05678; EC 7.6.2.8]
* APOA1 (129008945): apolipoprotein A-I [K08757]
* APOA4 (129008745): apolipoprotein A-IV [K08760]
* AWAT2 (129024689): (RefSeq) acyl-CoA wax alcohol acyltransferase 2 [K11156; EC 2.3.1.75, 2.3.1.76]
* SCARB1 (129009748): scavenger receptor class B, member 1 [K13885]
* 129045085: pancreatic triacylglycerol lipase [K14073; EC 3.1.1.3]
* SLC5A6 (129030594): (RefSeq) sodium-dependent multivitamin transporter isoform X1 [K14386]
* APOB (129030317): apolipoprotein B [K14462]
* FOLH1 (129007731): (RefSeq) glutamate carboxypeptidase 2 isoform X1 [K14592; EC 3.4.17.21]
* SLC19A1 (129022269): (RefSeq) reduced folate transporter isoform X2 [K14609]
* SLC19A3 (129032077): (RefSeq) thiamine transporter 2 [K14610]
* SLC19A2 (129040738): (RefSeq) thiamine transporter 1 isoform X1 [K14610]
* SLC23A1 (129037051): (RefSeq) solute carrier family 23 member 1 isoform X1 [K14611]
* SLC46A1 (129017844): (RefSeq) proton-coupled folate transporter isoform X3 [K14613]
* CBLIF (129008480): gastric intrinsic factor [K14615]
* CUBN (129045170): cubilin [K14616]
* LMBRD1 (129038878): LMBR1 domain-containing protein 1 [K14617]
* MMACHC (129037856): (RefSeq) cyanocobalamin reductase / alkylcobalamin dealkylase [K14618; EC 1.16.1.6, 2.5.1.151]
* TCN2 (129023528): transcobalamin-2 [K14619]
* SLC52A3 (129021962): (RefSeq) solute carrier family 52, riboflavin transporter, member 3 [K14620]
* PLB1 (129030571): (RefSeq) phospholipase B1, membrane-associated [K14621; EC 3.1.1.4, 3.1.1.5]
* RBP2 (129032496): retinol binding protein 2 [K14622]
* AMN (129013035): protein amnionless [K18259]
